7,8-dihydroneopterin triphosphate biosynthesis in Pseudoxanthomonas suwonensis

Class: Cofactor biosynthesis. Proteins placed by automatic annotation (unreviewed entries).

Sub-pathway: 7,8-dihydroneopterin triphosphate from GTP
Step 1 of 1: GTP cyclohydrolase I (EC 3.5.4.16). Genes: folE (WQ53_08310, A0A0E3UNA1), folE2 (WQ53_01325, A0A0E3YYW5)
  GTP + H2O = 7,8-dihydroneopterin 3'-triphosphate + formate + H(+) [RHEA:17473]
